# Galactose metabolism - Bradyrhizobium daqingense
KEGG pathway bdg00052
Organism: Bradyrhizobium daqingense (Prokaryotes > Bacteria > Alphaproteobacteria > Bradyrhizobium)
Genes are placed on KEGG's reference pathway by orthology. The organism may not use every step.
Only part of this genome's gene assignments is listed here.
Class: Metabolism > Carbohydrate metabolism

## Reactions
  D-Galactose <=> alpha-D-Galactose (R10619, EC 5.1.3.3). Catalysed by aldose 1-epimerase: LPJ38_18940.
  2-Dehydro-3-deoxy-D-galactonate => 2-Dehydro-3-deoxy-6-phospho-D-galactonate. ATP + 2-Dehydro-3-deoxy-D-galactonate <=> ADP + 2-Dehydro-3-deoxy-6-phospho-D-galactonate (R03387, EC 2.7.1.58). Catalysed by 2-dehydro-3-deoxygalactonokinase: LPJ38_11405.
  D-Tagatose 6-phosphate <=> D-Tagatose 1,6-bisphosphate. D-Tagatose 6-phosphate + ATP <=> D-Tagatose 1,6-bisphosphate + ADP (R03236, EC 2.7.1.11). Catalysed by 6-phosphofructokinase 2: LPJ38_29390.
  D-Tagatose 6-phosphate <=> D-Tagatose 1,6-bisphosphate. CTP + D-Tagatose 6-phosphate <=> CDP + D-Tagatose 1,6-bisphosphate (R03237, EC 2.7.1.11). Catalysed by 6-phosphofructokinase 2: LPJ38_29390.
  D-Tagatose 6-phosphate <=> D-Tagatose 1,6-bisphosphate. UTP + D-Tagatose 6-phosphate <=> UDP + D-Tagatose 1,6-bisphosphate (R03238, EC 2.7.1.11). Catalysed by 6-phosphofructokinase 2: LPJ38_29390.
  D-Tagatose 6-phosphate <=> D-Tagatose 1,6-bisphosphate. ITP + D-Tagatose 6-phosphate <=> IDP + D-Tagatose 1,6-bisphosphate (R03239, EC 2.7.1.11). Catalysed by 6-phosphofructokinase 2: LPJ38_29390.
  alpha-D-Glucose <=> alpha-D-Glucose 6-phosphate. ATP + alpha-D-Glucose <=> ADP + alpha-D-Glucose 6-phosphate (R01786, EC 2.7.1.2). Catalysed by glucokinase: glk (LPJ38_24835), glk (LPJ38_29385).
  Sucrose => D-Glucose + D-Fructose. Sucrose + H2O <=> D-Fructose + D-Glucose (R00801, EC 3.2.1.20). Catalysed by alpha-glucosidase: LPJ38_03010.
  D-Glucose 1-phosphate <=> alpha-D-Glucose 6-phosphate (R00959, EC 5.4.2.2). Catalysed by phosphoglucomutase: pgm (LPJ38_33960); phosphomannomutase / phosphoglucomutase: LPJ38_07440, LPJ38_07985.

## Modules complete in this genome
  Galactonate degradation, De Ley-Doudoroff pathway, galactonate => glycerate-3P (M00552)
